1-deoxy-D-xylulose 5-phosphate biosynthesis in Pseudochrobactrum asaccharolyticum

Class: Metabolic intermediate biosynthesis. Proteins placed by automatic annotation (unreviewed entries).

Sub-pathway: 1-deoxy-D-xylulose 5-phosphate from D-glyceraldehyde 3-phosphate and pyruvate
Step 1 of 1: 1-deoxy-D-xylulose-5-phosphate synthase (EC 2.2.1.7). Genes: dxs (DFR47_101213, A0A366EAW8)
  D-glyceraldehyde 3-phosphate + pyruvate + H(+) = 1-deoxy-D-xylulose 5-phosphate + CO2 [RHEA:12605]
